Regulon: PH01000040G1230 targets
Species: Phyllostachys heterocycla
Database: PlantRegMap
Method: promoter scan with the factor's binding motif, no further support

Genes with the motif in their promoter (209):
PH01000001G2130, PH01000002G3370, PH01000002G3730, PH01000005G1830, PH01000009G1380, PH01000014G1340, PH01000019G0910, PH01000020G1570, PH01000031G0300, PH01000038G1750, PH01000039G0450, PH01000041G1770, PH01000045G1410, PH01000050G0850, PH01000051G1920, PH01000053G0400, PH01000055G0990, PH01000059G1030, PH01000063G1020, PH01000064G1280, PH01000066G1410, PH01000066G1660, PH01000070G1540, PH01000071G0330, PH01000091G0440,
PH01000097G1350, PH01000097G1770, PH01000098G0730, PH01000099G1290, PH01000101G1740, PH01000101G1810, PH01000102G0710, PH01000108G1000, PH01000109G1380, PH01000122G1060, PH01000126G1470, PH01000131G0320, PH01000144G1500, PH01000146G0640, PH01000157G0450, PH01000164G0260, PH01000171G0880, PH01000176G1000, PH01000182G0790, PH01000193G0960, PH01000209G1100, PH01000214G0460, PH01000214G1190, PH01000215G1040, PH01000225G1060,
PH01000226G0100, PH01000227G0360, PH01000233G0680, PH01000234G0090, PH01000244G0650, PH01000263G1210, PH01000277G0630, PH01000281G0410, PH01000286G0290, PH01000305G0990, PH01000309G1240, PH01000316G0060, PH01000322G0220, PH01000360G0200, PH01000362G0600, PH01000362G1060, PH01000366G0050, PH01000366G0350, PH01000378G0580, PH01000378G0590, PH01000378G0670, PH01000385G0250, PH01000392G0510, PH01000393G0130, PH01000393G0310,
PH01000394G0420, PH01000400G0030, PH01000403G0250, PH01000408G0830, PH01000408G0840, PH01000411G0240, PH01000419G0820, PH01000427G0130, PH01000433G0280, PH01000471G0250, PH01000500G0500, PH01000503G0330, PH01000505G0200, PH01000511G0390, PH01000517G0640, PH01000523G0430, PH01000548G0100, PH01000551G0600, PH01000580G0380, PH01000632G0690, PH01000636G0640, PH01000639G0220, PH01000670G0270, PH01000697G0550, PH01000706G0720,
PH01000721G0070, PH01000729G0280, PH01000734G0450, PH01000748G0320, PH01000749G0280, PH01000756G0110, PH01000758G0390, PH01000762G0560, PH01000766G0440, PH01000773G0010, PH01000774G0650, PH01000799G0600, PH01000810G0600, PH01000815G0650, PH01000828G0480, PH01000829G0760, PH01000835G0430, PH01000847G0210, PH01000862G0600, PH01000865G0560, PH01000903G0060, PH01000906G0020, PH01000929G0130, PH01001000G0430, PH01001005G0010,
PH01001005G0460, PH01001008G0490, PH01001046G0430, PH01001058G0130, PH01001064G0210, PH01001098G0300, PH01001175G0120, PH01001206G0010, PH01001212G0190, PH01001226G0110, PH01001226G0120, PH01001239G0360, PH01001316G0350, PH01001338G0100, PH01001344G0180, PH01001360G0130, PH01001377G0330, PH01001384G0110, PH01001390G0150, PH01001398G0110, PH01001419G0180, PH01001469G0480, PH01001511G0410, PH01001541G0130, PH01001542G0390,
PH01001558G0360, PH01001670G0080, PH01001801G0160, PH01001802G0050, PH01001806G0060, PH01001806G0080, PH01001819G0320, PH01001865G0090, PH01001914G0350, PH01001919G0170, PH01001929G0020, PH01001970G0300, PH01001987G0080, PH01002003G0250, PH01002035G0390, PH01002076G0230, PH01002123G0270, PH01002221G0300, PH01002448G0200, PH01002687G0220, PH01002729G0130, PH01002783G0220, PH01002819G0060, PH01002851G0110, PH01002856G0160,
PH01002944G0190, PH01002971G0120, PH01002980G0190, PH01003059G0150, PH01003181G0090, PH01003215G0200, PH01003258G0080, PH01003401G0070, PH01003434G0100, PH01003517G0020, PH01003569G0010, PH01003591G0100, PH01003627G0120, PH01003663G0190, PH01003722G0100, PH01003771G0190, PH01003797G0070, PH01003889G0110, PH01004057G0090, PH01004434G0050, PH01004450G0140, PH01004574G0120, PH01004820G0060, PH01005193G0070, PH01005477G0050,
PH01005827G0020, PH01005978G0070, PH01006712G0010, PH01007228G0020, PH01008325G0020, PH01031999G0010, PH01047631G0010, PH01150089G0010, PH01169868G0010
